Organism: Crystallibacter crystallopoietes. Proteins placed by automatic annotation (unreviewed entries).

Sub-pathway: UDP-N-acetyl-alpha-D-glucosamine from N-acetyl-alpha-D-glucosamine 1-phosphate
Step 1 of 1: UDP-N-acetylglucosamine diphosphorylase (EC 2.7.7.23); glucosamine-1-phosphate N-acetyltransferase (EC 2.3.1.157). Genes: glmU (SAMN04489742_0603, A0A1H0ZWH0)
  N-acetyl-alpha-D-glucosamine 1-phosphate + UTP + H(+) = UDP-N-acetyl-alpha-D-glucosamine + diphosphate [RHEA:13509]
  alpha-D-glucosamine 1-phosphate + acetyl-CoA = N-acetyl-alpha-D-glucosamine 1-phosphate + CoA + H(+) [RHEA:13725]

Pathway: UDP-N-acetyl-alpha-D-glucosamine biosynthesis (nucleotide-sugar biosynthesis) in Crystallibacter crystallopoietes.
